Organism: Amborella trichopoda
Source: MapMan bin assignment (PLAZA 5.0)

Helicase component RecQ4A (1):
ATR0071G007

Topoisomerase component TOP3-alpha (1):
ATR1001G007

Non-catalytic component RMI1 (1):
ATR0582G259

Non-catalytic accessory component RMI2 (1):
ATR0665G357

MapMan bin: Cell cycle organisation > mitosis and meiosis > meiotic recombination > meiotic crossover > RTR Holliday junction dissolution complex
Identifier: 13.3.5.5.3
Parent bin: Cell cycle organisation > mitosis and meiosis > meiotic recombination > meiotic crossover
Child terms with annotated genes: Cell cycle organisation > mitosis and meiosis > meiotic recombination > meiotic crossover > RTR Holliday junction dissolution complex > helicase component RecQ4A (1); Cell cycle organisation > mitosis and meiosis > meiotic recombination > meiotic crossover > RTR Holliday junction dissolution complex > topoisomerase component TOP3-alpha (1); Cell cycle organisation > mitosis and meiosis > meiotic recombination > meiotic crossover > RTR Holliday junction dissolution complex > non-catalytic component RMI1 (1); Cell cycle organisation > mitosis and meiosis > meiotic recombination > meiotic crossover > RTR Holliday junction dissolution complex > non-catalytic accessory component RMI2 (1)
